Gluconeogenesis in Candidatus Accumulibacter phosphatis

Class: Carbohydrate biosynthesis. Proteins placed by automatic annotation (unreviewed entries).

Member: phosphoenolpyruvate carboxykinase (GTP) (EC 4.1.1.32). Genes: pckG (ACCUM_2421, A0A5S4ER61)
  oxaloacetate + GTP = phosphoenolpyruvate + GDP + CO2 [RHEA:10388]
Member: glucose-6-phosphate isomerase (EC 5.3.1.9). Genes: pgi (ACCUM_4626, A0A5S4ELI0)
  alpha-D-glucose 6-phosphate = beta-D-fructose 6-phosphate [RHEA:11816]
Member: triose-phosphate isomerase (EC 5.3.1.1). Genes: tpiA (ACCUM_0504, A0A5S4ETS4)
  D-glyceraldehyde 3-phosphate = dihydroxyacetone phosphate [RHEA:18585]
